A KEGG organism pathway
Organism: Campylobacter hyointestinalis (Prokaryotes > Bacteria > Campylobacterota > Campylobacter)
Genes are placed on KEGG's reference pathway by orthology. The organism may not use every step.

## Reaction sequence 1 (genes listed for only part of it)
1. D-Glyceraldehyde 3-phosphate + Pyruvate <=> 1-Deoxy-D-xylulose 5-phosphate. Pyruvate + D-Glyceraldehyde 3-phosphate <=> 1-Deoxy-D-xylulose 5-phosphate + CO2 (R05636, EC 2.2.1.7). Catalysed by 1-deoxy-D-xylulose-5-phosphate synthase: dxs (CHH_0257).
2. 1-Deoxy-D-xylulose 5-phosphate => 2-C-Methyl-D-erythritol 4-phosphate. 2-C-Methyl-D-erythritol 4-phosphate + NADP+ <=> 1-Deoxy-D-xylulose 5-phosphate + NADPH + H+ (R05688, EC 1.1.1.267). Catalysed by 1-deoxy-D-xylulose-5-phosphate reductoisomerase: dxr (CHH_0198).
3. 2-C-Methyl-D-erythritol 4-phosphate => 4-(Cytidine 5'-diphospho)-2-C-methyl-D-erythritol. 2-C-Methyl-D-erythritol 4-phosphate + CTP <=> 4-(Cytidine 5'-diphospho)-2-C-methyl-D-erythritol + Diphosphate (R05633, EC 2.7.7.60). Catalysed by 2-C-methyl-D-erythritol 4-phosphate cytidylyltransferase / 2-C-methyl-D-erythritol 2,4-cyclodiphosphate synthase: ispDF (CHH_1402).
4. 4-(Cytidine 5'-diphospho)-2-C-methyl-D-erythritol => 2-Phospho-4-(cytidine 5'-diphospho)-2-C-methyl-D-erythritol. 4-(Cytidine 5'-diphospho)-2-C-methyl-D-erythritol + ATP <=> 2-Phospho-4-(cytidine 5'-diphospho)-2-C-methyl-D-erythritol + ADP (R05634, EC 2.7.1.148). Catalysed by 4-diphosphocytidyl-2-C-methyl-D-erythritol kinase: ispE (CHH_1084).
5. 2-Phospho-4-(cytidine 5'-diphospho)-2-C-methyl-D-erythritol => 2-C-Methyl-D-erythritol 2,4-cyclodiphosphate. 2-Phospho-4-(cytidine 5'-diphospho)-2-C-methyl-D-erythritol <=> 2-C-Methyl-D-erythritol 2,4-cyclodiphosphate + CMP (R05637, EC 4.6.1.12). Catalysed by 2-C-methyl-D-erythritol 4-phosphate cytidylyltransferase / 2-C-methyl-D-erythritol 2,4-cyclodiphosphate synthase: ispDF.
6. 2-C-Methyl-D-erythritol 2,4-cyclodiphosphate => 1-Hydroxy-2-methyl-2-butenyl 4-diphosphate. 2-C-Methyl-D-erythritol 2,4-cyclodiphosphate + 2 Reduced ferredoxin <=> 1-Hydroxy-2-methyl-2-butenyl 4-diphosphate + H2O + 2 Oxidized ferredoxin (R08689, EC 1.17.7.1). Catalysed by (E)-4-hydroxy-3-methylbut-2-enyl-diphosphate synthase: ispG (CHH_0910). Alternatively: 1-Hydroxy-2-methyl-2-butenyl 4-diphosphate + H2O + Oxidized flavodoxin <=> 2-C-Methyl-D-erythritol 2,4-cyclodiphosphate + Reduced flavodoxin (R10859, EC 1.17.7.3). Catalysed by (E)-4-hydroxy-3-methylbut-2-enyl-diphosphate synthase: ispG.
7. 1-Hydroxy-2-methyl-2-butenyl 4-diphosphate => Isopentenyl diphosphate. 1-Hydroxy-2-methyl-2-butenyl 4-diphosphate + 2 Reduced ferredoxin + 2 H+ <=> Isopentenyl diphosphate + 2 Oxidized ferredoxin + H2O (R05884, EC 1.17.7.4). Catalysed by 4-hydroxy-3-methylbut-2-en-1-yl diphosphate reductase: ispH (CHH_1260).
8. Isopentenyl diphosphate <=> Dimethylallyl diphosphate. Reaction R01123. No gene is listed for this step.

## Reaction sequence 2 (genes listed for only part of it)
1. Dimethylallyl diphosphate + Isopentenyl diphosphate => Geranyl diphosphate. Dimethylallyl diphosphate + Isopentenyl diphosphate <=> Diphosphate + Geranyl diphosphate (R01658, EC 2.5.1.1). Catalysed by farnesyl diphosphate synthase: ispA (CHH_0116).
2. Geranyl diphosphate + Isopentenyl diphosphate => trans,trans-Farnesyl diphosphate. Geranyl diphosphate + Isopentenyl diphosphate <=> Diphosphate + trans,trans-Farnesyl diphosphate (R02003, EC 2.5.1.10). Catalysed by farnesyl diphosphate synthase: ispA.
3. trans,trans-Farnesyl diphosphate + Isopentenyl diphosphate => Geranylgeranyl diphosphate. Reaction R02061. No gene is listed for this step.

## Further reactions
- trans-Anhydromevalonate 5-phosphate => Isopentenyl phosphate. trans-Anhydromevalonate 5-phosphate <=> Isopentenyl phosphate + CO2 (R12895, EC 4.1.1.126). Catalysed by flavin prenyltransferase: ubiX (CHH_1651).
- 1-Hydroxy-2-methyl-2-butenyl 4-diphosphate => Dimethylallyl diphosphate. Dimethylallyl diphosphate + 2 Oxidized ferredoxin + H2O <=> 1-Hydroxy-2-methyl-2-butenyl 4-diphosphate + 2 Reduced ferredoxin + 2 H+ (R08210, EC 1.17.7.4). Catalysed by 4-hydroxy-3-methylbut-2-en-1-yl diphosphate reductase: ispH.
- trans,trans-Farnesyl diphosphate => di-trans,poly-cis-Undecaprenyl diphosphate. trans,trans-Farnesyl diphosphate + 8 Isopentenyl diphosphate <=> di-trans,poly-cis-Undecaprenyl diphosphate + 8 Diphosphate (R06447, EC 2.5.1.31). Catalysed by undecaprenyl diphosphate synthase: ispU (CHH_1048).
- trans,trans-Farnesyl diphosphate => all-trans-Octaprenyl diphosphate. trans,trans-Farnesyl diphosphate + 5 Isopentenyl diphosphate <=> all-trans-Octaprenyl diphosphate + 5 Diphosphate (R09248, EC 2.5.1.90). Catalysed by octaprenyl-diphosphate synthase: ispB (CHH_0862).

Name of this pathway: Terpenoid backbone biosynthesis - Campylobacter hyointestinalis
KEGG pathway chyo00900
Class: Metabolism > Metabolism of terpenoids and polyketides

Terpenoids, also known as isoprenoids, are a large class of natural products consisting of isoprene (C5) units. There are two biosynthetic pathways, the mevalonate pathway and the non-mevalonate pathway or the MEP/DOXP pathway, for the terpenoid building blocks: isopentenyl diphosphate (IPP) and dimethylallyl diphosphate (DMAPP). The action of prenyltransferases then generates higher-order building blocks: geranyl diphosphate (GPP), farsenyl diphosphate (FPP), and geranylgeranyl diphosphate (GGPP), which are the precursors of monoterpenoids (C10), sesquiterpenoids (C15), and diterpenoids (C20), respectively. Condensation of these building blocks gives rise to the precursors of sterols (C30) and carotenoids (C40). The MEP/DOXP pathway is absent in higher animals and fungi, but in green plants the MEP/DOXP and mevalonate pathways co-exist in separate cellular compartments. The MEP/DOXP pathway, operating in the plastids, is responsible for the formation of essential oil monoterpenes and linalyl acetate, some sesquiterpenes, diterpenes, and carotenoids and phytol. The mevalonate pathway, operating in the cytosol, gives rise to triterpenes, sterols, and most sesquiterpenes.
